A KEGG organism pathway
Organism: Ctenopharyngodon idella (grass carp) (Eukaryotes > Animals > Fishes > Cypriniformes)
Derived from the reference map by orthology, which does not show that the pathway is active here.

## Interactions and regulation (reference wiring, genes placed by orthology)
Key: -> activation, -| inhibition, => induced expression, =| repressed expression, --- binding, -+- dissociation, ..> indirect effect, -/- lost interaction, ... state change.
nfs1 -> mpst
mpst -> mocs3
ctu1 -> ctu2
nfs1 -> mocs3
urm1 -> mocs3
127520911 [MOCS2B] --- mocs3; mocs2

## Genes
mpst (127508454): thiosulfate/3-mercaptopyruvate sulfurtransferase [K01011; EC 2.8.1.1, 2.8.1.2]
127520911: molybdopterin synthase catalytic subunit [K03635; EC 2.8.1.12]
nfs1 (127522454): cysteine desulfurase [K04487; EC 2.8.1.7]
mocs3 (127498712): adenylyltransferase and sulfurtransferase MOCS3 [K11996; EC 2.7.7.80, 2.8.1.11]
urm1 (127521190): ubiquitin-related modifier 1 [K12161]
ctu1 (127517323): cytoplasmic tRNA 2-thiolation protein 1 [K14168; EC 2.7.7.-]
ctu2 (127516460): cytoplasmic tRNA 2-thiolation protein 2 [K14169]
mocs2 (127520912): molybdopterin synthase sulfur carrier subunit [K21232]

Name of this pathway: Sulfur relay system - Ctenopharyngodon idella (grass carp)
KEGG pathway cide04122
Class: Genetic Information Processing > Folding, sorting and degradation
